Organism: Rattus norvegicus (translated from human by orthology)
Evidence: text mining, prediction, high-throughput screens or automatic expansion of pathway diagrams; not curated as such by hand

Text-mined or predicted regulation:
Elf4 induces transcription of [this gene product] [ExTRI, GEREDB; PMID 12387738, 15013761, 16904644, 17213815]
Eomes induces transcription of [this gene product] [ExTRI; PMID 17566017, 20096607, 23409078]
A6K6J6 induces transcription of [this gene product] [ExTRI; PMID 11340190, 17222571]
Mitf induces transcription of [this gene product] [ExTRI, PAZAR, DoRothEA confidence D; PMID 11264174]
Spic induces transcription of [this gene product] [ExTRI; PMID 20096607]
Transcription factors without a cited paper, each regulates transcription of [this gene product]: A0A0G2K331, Adnp, E2f5, Lyl1, Meis2, Neurod1, Pknox1, Prox1, Q6MG87 [ReMap, DoRothEA confidence D]; Egr1, Esr1, Hnf4a, Spi1, Zfp263 [PAZAR, DoRothEA confidence D]; Fos [HOCOMOCO, PAZAR, DoRothEA confidence C]; Yy1 [ENCODE-distal]

Target: Prf1
Identifier: A0A8I5ZKR3